A KEGG organism pathway
Organism: Eurytemora carolleeae (Eukaryotes > Animals > other Arthropods > Crustaceans)
The steps and any description are KEGG's general ones. This genome's genes are matched to them by orthology.

[Reactions]
* 1D-myo-Inositol 3-phosphate => myo-Inositol. 1D-myo-Inositol 3-phosphate + H2O <=> myo-Inositol + Orthophosphate (R01187, EC 3.1.3.25). Catalysed by myo-inositol-1(or 4)-monophosphatase: 111696230, 111710909.
* myo-Inositol + CDP-diacylglycerol => 1-Phosphatidyl-D-myo-inositol. CDP-diacylglycerol + myo-Inositol <=> CMP + 1-Phosphatidyl-D-myo-inositol (R01802, EC 2.7.8.11). Catalysed by CDP-diacylglycerol--inositol 3-phosphatidyltransferase: Pis (111698471).
* 1-Phosphatidyl-D-myo-inositol => 1,2-Diacyl-sn-glycerol + Inositol 1-phosphate. 1-Phosphatidyl-D-myo-inositol + H2O <=> Inositol 1-phosphate + 1,2-Diacyl-sn-glycerol (R03332, EC 3.1.4.11). Catalysed by phosphatidylinositol phospholipase C, gamma-1: sl (111694868); phosphatidylinositol phospholipase C, delta: 111698236, 111701838, 111711865, 111715512; phosphatidylinositol phospholipase C, beta: 111699736, 111703941, 111708579; phosphatidylinositol phospholipase C, epsilon: 111698483.
* Inositol 1-phosphate => myo-Inositol. Inositol 1-phosphate + H2O <=> myo-Inositol + Orthophosphate (R01185, EC 3.1.3.25). Catalysed by myo-inositol-1(or 4)-monophosphatase: 111696230, 111710909.
* 1,2-Diacyl-sn-glycerol => Phosphatidate. ATP + 1,2-Diacyl-sn-glycerol <=> ADP + Phosphatidate (R02240, EC 2.7.1.107). Catalysed by diacylglycerol kinase (ATP): 111697830, 111701998, 111710436, 111712948, 111714988.
* Phosphatidate => CDP-diacylglycerol. CTP + Phosphatidate <=> Diphosphate + CDP-diacylglycerol (R01799, EC 2.7.7.41). Catalysed by phosphatidate cytidylyltransferase: Cds (111696164), 111697225.
* 1-Phosphatidyl-D-myo-inositol => 1-Phosphatidyl-1D-myo-inositol 4-phosphate. ATP + 1-Phosphatidyl-D-myo-inositol <=> ADP + 1-Phosphatidyl-1D-myo-inositol 4-phosphate (R03361, EC 2.7.1.67). Catalysed by phosphatidylinositol 4-kinase A: Pi4KIIIalpha (111715568); phosphatidylinositol 4-kinase type 2: Pi4KIIalpha (111697912); phosphatidylinositol 4-kinase B: fwd (111716375).
* 1-Phosphatidyl-1D-myo-inositol 4-phosphate => 1-Phosphatidyl-D-myo-inositol 4,5-bisphosphate. ATP + 1-Phosphatidyl-1D-myo-inositol 4-phosphate <=> ADP + 1-Phosphatidyl-D-myo-inositol 4,5-bisphosphate (R03469, EC 2.7.1.68). Catalysed by 1-phosphatidylinositol-4-phosphate 5-kinase: PIP5K59B (111701952), 111705171.
* 1-Phosphatidyl-D-myo-inositol 4,5-bisphosphate => D-myo-Inositol 1,4,5-trisphosphate + 1,2-Diacyl-sn-glycerol. 1-Phosphatidyl-D-myo-inositol 4,5-bisphosphate + H2O <=> D-myo-Inositol 1,4,5-trisphosphate + 1,2-Diacyl-sn-glycerol (R03435, EC 3.1.4.11). Catalysed by phosphatidylinositol phospholipase C, gamma-1: sl; phosphatidylinositol phospholipase C, delta: 111698236, 111701838, 111711865, 111715512; phosphatidylinositol phospholipase C, beta: 111699736, 111703941, 111708579; phosphatidylinositol phospholipase C, epsilon: 111698483.
* 1D-myo-Inositol 1,4-bisphosphate => myo-Inositol 4-phosphate. 1D-myo-Inositol 1,3,4-trisphosphate + H2O <=> D-myo-Inositol 3,4-bisphosphate + Orthophosphate (R03427, EC 3.1.3.57). Catalysed by inositol polyphosphate 1-phosphatase: Ipp (111701600).
* myo-Inositol 4-phosphate => myo-Inositol. myo-Inositol 4-phosphate + H2O <=> myo-Inositol + Orthophosphate (R01186, EC 3.1.3.25). Catalysed by myo-inositol-1(or 4)-monophosphatase: 111696230, 111710909.
* D-myo-Inositol 1,4,5-trisphosphate => 1D-myo-Inositol 1,3,4,5-tetrakisphosphate. ATP + D-myo-Inositol 1,4,5-trisphosphate <=> ADP + 1D-myo-Inositol 1,3,4,5-tetrakisphosphate (R03433, EC 2.7.1.127). Catalysed by 1D-myo-inositol-triphosphate 3-kinase: 111701723.
* 1D-myo-Inositol 1,3,4-trisphosphate => D-myo-Inositol 3,4-bisphosphate. 1D-myo-Inositol 1,4-bisphosphate + H2O <=> myo-Inositol 4-phosphate + Orthophosphate (R03393, EC 3.1.3.57). Catalysed by inositol polyphosphate 1-phosphatase: Ipp.
* 1D-myo-Inositol 1,3,4,6-tetrakisphosphate => 1D-myo-Inositol 1,3,4,5,6-pentakisphosphate. ATP + 1D-myo-Inositol 1,3,4,6-tetrakisphosphate <=> ADP + 1D-myo-Inositol 1,3,4,5,6-pentakisphosphate (R03478, EC 2.7.1.140). Catalysed by inositol-polyphosphate multikinase: 111697480, 111717972.
* 1D-myo-Inositol 1,3,4,5,6-pentakisphosphate => Phytic acid. Phytic acid + ADP <=> 1D-myo-Inositol 1,3,4,5,6-pentakisphosphate + ATP (R05202, EC 2.7.1.158). Catalysed by inositol-pentakisphosphate 2-kinase: Ipk1 (111718446).
* Phytic acid => 1-Diphosinositol pentakisphosphate. ATP + Phytic acid <=> ADP + 1-Diphosinositol pentakisphosphate (R05799, EC 2.7.4.24). Catalysed by inositol-hexakisphosphate/diphosphoinositol-pentakisphosphate 1-kinase: l(1)G0196 (111699159).
* 1-Diphosinositol pentakisphosphate => 1D-myo-Inositol 1,5-bis(diphosphate) 2,3,4,6-tetrakisphosphate. ATP + 1-Diphosinositol pentakisphosphate <=> ADP + 1D-myo-Inositol 1,5-bis(diphosphate) 2,3,4,6-tetrakisphosphate (R10548, EC 2.7.4.21). Catalysed by inositol-hexakisphosphate 5-kinase: Ip6k (111698902), 111710737.
* Phytic acid => 5-PP-InsP5. ATP + Phytic acid <=> ADP + 5-PP-InsP5 (R09087, EC 2.7.4.21). Catalysed by inositol-hexakisphosphate 5-kinase: Ip6k, 111710737.
* 5-PP-InsP5 => 1D-myo-Inositol 1,5-bis(diphosphate) 2,3,4,6-tetrakisphosphate. ATP + 5-PP-InsP5 <=> ADP + 1D-myo-Inositol 1,5-bis(diphosphate) 2,3,4,6-tetrakisphosphate (R08964, EC 2.7.4.24). Catalysed by inositol-hexakisphosphate/diphosphoinositol-pentakisphosphate 1-kinase: l(1)G0196.
* 1D-myo-Inositol 1,3,4,5-tetrakisphosphate => 1D-myo-Inositol 1,3,4,5,6-pentakisphosphate. ATP + 1D-myo-Inositol 1,3,4,5-tetrakisphosphate <=> ADP + 1D-myo-Inositol 1,3,4,5,6-pentakisphosphate (R10953, EC 2.7.1.151). Catalysed by inositol-polyphosphate multikinase: 111697480, 111717972.
* D-myo-Inositol 1,4,5-trisphosphate => 1D-myo-Inositol 1,4,5,6-tetrakisphosphate. ATP + D-myo-Inositol 1,4,5-trisphosphate <=> ADP + 1D-myo-Inositol 1,4,5,6-tetrakisphosphate (R05800, EC 2.7.1.151). Catalysed by inositol-polyphosphate multikinase: 111697480, 111717972.
* 1D-myo-Inositol 1,4,5,6-tetrakisphosphate => 1D-myo-Inositol 1,3,4,5,6-pentakisphosphate. ATP + 1D-myo-Inositol 1,4,5,6-tetrakisphosphate <=> ADP + 1D-myo-Inositol 1,3,4,5,6-pentakisphosphate (R05801, EC 2.7.1.151). Catalysed by inositol-polyphosphate multikinase: 111697480, 111717972.
* 1-Phosphatidyl-D-myo-inositol 4,5-bisphosphate => 1-Phosphatidyl-1D-myo-inositol 4-phosphate. 1-Phosphatidyl-D-myo-inositol 4,5-bisphosphate + H2O <=> 1-Phosphatidyl-1D-myo-inositol 4-phosphate + Orthophosphate (R04404, EC 3.1.3.36). Catalysed by inositol polyphosphate 5-phosphatase INPP5B/F: Ocrl (111699196); inositol polyphosphate 5-phosphatase INPP5E: 111707583; synaptojanin: Synj (111713578).
* 1-Phosphatidyl-1D-myo-inositol 4-phosphate => 1-Phosphatidyl-1D-myo-inositol 3,4-bisphosphate. ATP + 1-Phosphatidyl-1D-myo-inositol 4-phosphate <=> ADP + 1-Phosphatidyl-1D-myo-inositol 3,4-bisphosphate (R05795, EC 2.7.1.154). Catalysed by phosphatidylinositol-4-phosphate 3-kinase: 111718347; phosphoinositide-3-kinase regulatory subunit alpha/beta/delta: Pi3K21B (111697024).
* 1-Phosphatidyl-1D-myo-inositol 3-phosphate => 1-Phosphatidyl-D-myo-inositol. 1-Phosphatidyl-1D-myo-inositol 3-phosphate + H2O <=> 1-Phosphatidyl-D-myo-inositol + Orthophosphate (R03363, EC 3.1.3.67). Catalysed by phosphatidylinositol-3,4,5-trisphosphate 3-phosphatase and dual-specificity protein phosphatase PTEN: 111704033.
* 1-Phosphatidyl-D-myo-inositol => 1-Phosphatidyl-1D-myo-inositol 3-phosphate. ATP + 1-Phosphatidyl-D-myo-inositol <=> ADP + 1-Phosphatidyl-1D-myo-inositol 3-phosphate (R03362, EC 2.7.1.137, 2.7.1.154). Catalysed by phosphatidylinositol 3-kinase: Pi3K59F (111712101), 111718348; phosphatidylinositol-4-phosphate 3-kinase: 111718347; phosphoinositide-3-kinase regulatory subunit alpha/beta/delta: Pi3K21B.
* 1-Phosphatidyl-1D-myo-inositol 3-phosphate => 1-Phosphatidyl-1D-myo-inositol 3,5-bisphosphate. ATP + 1-Phosphatidyl-1D-myo-inositol 3-phosphate <=> ADP + 1-Phosphatidyl-1D-myo-inositol 3,5-bisphosphate (R05802, EC 2.7.1.150). Catalysed by 1-phosphatidylinositol-3-phosphate 5-kinase: fab1 (111711402).
* 1-Phosphatidyl-1D-myo-inositol 3,5-bisphosphate => 1-Phosphatidyl-1D-myo-inositol 5-phosphate. 1-Phosphatidyl-1D-myo-inositol 3,5-bisphosphate + H2O <=> 1-Phosphatidyl-1D-myo-inositol 5-phosphate + Orthophosphate (R10928, EC 3.1.3.95). Catalysed by myotubularin-related protein 1/2: 111706697; myotubularin-related protein 3/4: 111710534; myotubularin-related protein 6/7/8: 111718125.
* 1-Phosphatidyl-1D-myo-inositol 5-phosphate => 1-Phosphatidyl-D-myo-inositol 4,5-bisphosphate. ATP + 1-Phosphatidyl-1D-myo-inositol 5-phosphate <=> ADP + 1-Phosphatidyl-D-myo-inositol 4,5-bisphosphate (R05803, EC 2.7.1.149). Catalysed by 1-phosphatidylinositol-5-phosphate 4-kinase: 111705330, 111706211.
* 1-Phosphatidyl-D-myo-inositol 4,5-bisphosphate => Phosphatidylinositol-3,4,5-trisphosphate. ATP + 1-Phosphatidyl-D-myo-inositol 4,5-bisphosphate <=> ADP + Phosphatidylinositol-3,4,5-trisphosphate (R04545, EC 2.7.1.153). Catalysed by phosphatidylinositol-4,5-bisphosphate 3-kinase catalytic subunit alpha/beta/delta: 111700386, 111701797; phosphoinositide-3-kinase regulatory subunit alpha/beta/delta: Pi3K21B.
* Phosphatidylinositol-3,4,5-trisphosphate => 1-Phosphatidyl-D-myo-inositol 4,5-bisphosphate. Phosphatidylinositol-3,4,5-trisphosphate + H2O <=> 1-Phosphatidyl-D-myo-inositol 4,5-bisphosphate + Orthophosphate (R04513, EC 3.1.3.67). Catalysed by phosphatidylinositol-3,4,5-trisphosphate 3-phosphatase and dual-specificity protein phosphatase PTEN: 111704033.
* 1-Phosphatidyl-D-myo-inositol 4,5-bisphosphate => 1-Phosphatidyl-1D-myo-inositol 5-phosphate. 1-Phosphatidyl-D-myo-inositol 4,5-bisphosphate + H2O <=> 1-Phosphatidyl-1D-myo-inositol 5-phosphate + Orthophosphate (R08981, EC 3.1.3.78). Catalysed by phosphatidylinositol-4,5-bisphosphate 4-phosphatase: 111709775.
* Phosphatidylinositol-3,4,5-trisphosphate => 1-Phosphatidyl-1D-myo-inositol 3,4-bisphosphate. Phosphatidylinositol-3,4,5-trisphosphate + H2O <=> 1-Phosphatidyl-1D-myo-inositol 3,4-bisphosphate + Orthophosphate (R09827, EC 3.1.3.36). Catalysed by inositol polyphosphate 5-phosphatase INPP5B/F: Ocrl; inositol polyphosphate 5-phosphatase INPP5E: 111707583; synaptojanin: Synj.
* 1-Phosphatidyl-1D-myo-inositol 4-phosphate => 1,2-Diacyl-sn-glycerol + 1D-myo-Inositol 1,4-bisphosphate. 1-Phosphatidyl-1D-myo-inositol 4-phosphate + H2O <=> 1D-myo-Inositol 1,4-bisphosphate + 1,2-Diacyl-sn-glycerol (R10952, EC 3.1.4.11). Catalysed by phosphatidylinositol phospholipase C, gamma-1: sl; phosphatidylinositol phospholipase C, delta: 111698236, 111701838, 111711865, 111715512; phosphatidylinositol phospholipase C, beta: 111699736, 111703941, 111708579; phosphatidylinositol phospholipase C, epsilon: 111698483.
* 1-Phosphatidyl-1D-myo-inositol 4-phosphate => 1-Phosphatidyl-D-myo-inositol. 1-Phosphatidyl-1D-myo-inositol 4-phosphate + H2O <=> 1-Phosphatidyl-D-myo-inositol + Orthophosphate (R11680, EC 3.1.3.-). Catalysed by phosphatidylinositol 4-phosphatase: Sac1 (111708610); phosphatidylinositol 4-phosphatase: sp3 (111701160).
* 1-Phosphatidyl-D-myo-inositol => 1-Phosphatidyl-1D-myo-inositol 5-phosphate. ATP + 1-Phosphatidyl-D-myo-inositol <=> ADP + 1-Phosphatidyl-1D-myo-inositol 5-phosphate (R10951, EC 2.7.1.150). Catalysed by 1-phosphatidylinositol-3-phosphate 5-kinase: fab1.

[Other genes on the map]
* 111705738: inositol monophosphatase 3 [K15759; EC 3.1.3.7]
* 111707780: inositol monophosphatase 3 isoform X1 [K15759; EC 3.1.3.7]
* Itpr (111712266): inositol 1,4,5-trisphosphate receptor [K04958]
* Pkc53E (111714565): protein kinase C, brain isozyme [K02677; EC 2.7.11.13]
* 111694787: LOW QUALITY PROTEIN: calmodulin-A-like [K02183]
* 111695567: calmodulin-beta isoform X1 [K02183]
* 111695622: calmodulin-like protein [K02183]
* 111695920: neo-calmodulin [K02183]
* 111696282: neo-calmodulin [K02183]
* 111696287: calmodulin [K02183]
* 111696337: neo-calmodulin [K02183]
* 111696701: calmodulin-2/4 [K02183]
* 111697500: neo-calmodulin [K02183]
* 111697598: neo-calmodulin isoform X1 [K02183]
* 111697920: neo-calmodulin isoform X1 [K02183]
* 111698111: calmodulin-2/4 [K02183]
* 111698289: calmodulin isoform X1 [K02183]
* 111698712: calmodulin-like protein 4 [K02183]
* 111698792: calmodulin isoform X1 [K02183]
* 111699311: calmodulin [K02183]
* 111699671: calmodulin-A [K02183]
* 111699745: neo-calmodulin isoform X1 [K02183]
* 111700092: calmodulin-A [K02183]
* 111700214: uncharacterized protein LOC111700214 [K02183]
* 111701076: calmodulin-1 [K02183]
* 111701228: calmodulin [K02183]
* 111701327: calmodulin-like protein 12 [K02183]
* 111702131: neo-calmodulin [K02183]
* 111702525: calmodulin isoform X1 [K02183]
* 111702572: calmodulin-A [K02183]
* 111702679: calmodulin-beta isoform X1 [K02183]
* 111703543: neo-calmodulin [K02183]
* 111704597: calmodulin-beta [K02183]
* 111704797: calmodulin-1 [K02183]
* 111704919: neo-calmodulin [K02183]
* 111705118: calmodulin isoform X1 [K02183]
* 111705150: calmodulin [K02183]
* 111705662: calmodulin [K02183]
* 111705668: calmodulin [K02183]
* 111706579: calmodulin [K02183]
* 111706968: calmodulin [K02183]
* 111707385: calmodulin [K02183]
* 111707435: calmodulin [K02183]
* 111708613: calmodulin-beta [K02183]
* 111708823: calmodulin-beta [K02183]
* 111708824: neo-calmodulin [K02183]
* 111709165: neo-calmodulin [K02183]
* 111709185: neo-calmodulin [K02183]
* 111710390: calmodulin [K02183]
* 111710597: calmodulin-like protein 7 [K02183]
* 111711730: calmodulin [K02183]
* 111712889: calmodulin-A [K02183]
* 111713127: calmodulin-2/4 isoform X1 [K02183]
* 111714977: neo-calmodulin [K02183]
* 111715065: calmodulin-like protein 4 [K02183]
* 111715329: calmodulin-2/4 [K02183]
* 111715835: calmodulin-2/4 [K02183]
* 111715862: calmodulin-2/4 [K02183]
* 111715998: neo-calmodulin [K02183]
* 111716000: calmodulin-beta isoform X1 [K02183]
* 111716622: calmodulin isoform X1 [K02183]

Name of this pathway: Phosphatidylinositol signaling system - Eurytemora carolleeae
KEGG pathway eaf04070
Class: Environmental Information Processing > Signal transduction
